Glycolysis / Gluconeogenesis - Parasalinivibrio latis
KEGG pathway plas00010
Organism: Parasalinivibrio latis (Prokaryotes > Bacteria > other Gammaproteobacteria > Parasalinivibrio)
Projected from a reference pathway through KEGG orthologs, so not all of it need apply to this organism.
Only part of this genome's gene assignments is listed here.
Class: Metabolism > Carbohydrate metabolism

Glycolysis is the process of converting glucose into pyruvate and generating small amounts of ATP (energy) and NADH (reducing power). It is a central pathway that produces important precursor metabolites: six-carbon compounds of glucose-6P and fructose-6P and three-carbon compounds of glycerone-P, glyceraldehyde-3P, glycerate-3P, phosphoenolpyruvate, and pyruvate. Acetyl-CoA, another important precursor metabolite, is produced by oxidative decarboxylation of pyruvate. When the enzyme genes of this pathway are examined in completely sequenced genomes, the reaction steps of three-carbon compounds from glycerone-P to pyruvate form a conserved core module, which is found in almost all organisms and which sometimes contains operon structures in bacterial genomes. Gluconeogenesis is a synthesis pathway of glucose from noncarbohydrate precursors. It is essentially a reversal of glycolysis with minor variations of alternative paths.

Gluconeogenesis, oxaloacetate => fructose-6P (module M00003, complete in this genome):
1. Oxaloacetate => Phosphoenolpyruvate. ATP + Oxaloacetate <=> ADP + Phosphoenolpyruvate + CO2 (R00341, EC 4.1.1.49). Catalysed by phosphoenolpyruvate carboxykinase (ATP): pckA (NF212_16520).
2. Phosphoenolpyruvate <=> 2-Phospho-D-glycerate. 2-Phospho-D-glycerate <=> Phosphoenolpyruvate + H2O (R00658, EC 4.2.1.11). Catalysed by enolase 1/2/3: eno (NF212_02880).
3. 2-Phospho-D-glycerate <=> 3-Phospho-D-glycerate (R01518, EC 5.4.2.12). Catalysed by 2,3-bisphosphoglycerate-independent phosphoglycerate mutase: gpmM (NF212_15715).
4. 3-Phospho-D-glycerate <=> 3-Phospho-D-glyceroyl phosphate. ATP + 3-Phospho-D-glycerate <=> ADP + 3-Phospho-D-glyceroyl phosphate (R01512, EC 2.7.2.3). Catalysed by phosphoglycerate kinase: NF212_02570.
5. 3-Phospho-D-glyceroyl phosphate <=> D-Glyceraldehyde 3-phosphate. D-Glyceraldehyde 3-phosphate + Orthophosphate + NAD+ <=> 3-Phospho-D-glyceroyl phosphate + NADH + H+ (R01061, EC 1.2.1.12). Catalysed by glyceraldehyde 3-phosphate dehydrogenase (phosphorylating): NF212_08470.
6. D-Glyceraldehyde 3-phosphate <=> Glycerone phosphate (R01015, EC 5.3.1.1). Catalysed by triosephosphate isomerase (TIM): tpiA (NF212_00865).
7. Glycerone phosphate + D-Glyceraldehyde 3-phosphate <=> D-Fructose 1,6-bisphosphate. D-Fructose 1,6-bisphosphate <=> Glycerone phosphate + D-Glyceraldehyde 3-phosphate (R01068, EC 4.1.2.13). Catalysed by fructose-bisphosphate aldolase, class II: fbaA (NF212_02575).
8. D-Fructose 1,6-bisphosphate => D-Fructose 6-phosphate. D-Fructose 1,6-bisphosphate + H2O <=> D-Fructose 6-phosphate + Orthophosphate (R00762, EC 3.1.3.11). Catalysed by fructose-1,6-bisphosphatase II: glpX (NF212_00895).

Glycolysis (Embden-Meyerhof pathway), glucose => pyruvate (module M00001, partly present):
1. alpha-D-Glucose => alpha-D-Glucose 6-phosphate. Reaction R01786 or R02189 or R09085.
2. alpha-D-Glucose 6-phosphate <=> D-Fructose 6-phosphate (R13199, EC 5.3.1.9). Catalysed by glucose-6-phosphate isomerase: pgi (NF212_15485).
3. D-Fructose 6-phosphate => D-Fructose 1,6-bisphosphate. ATP + D-Fructose 6-phosphate <=> ADP + D-Fructose 1,6-bisphosphate (R00756, EC 2.7.1.11). Catalysed by 6-phosphofructokinase 1: pfkA (NF212_00835).
4. D-Fructose 1,6-bisphosphate <=> Glycerone phosphate + D-Glyceraldehyde 3-phosphate. Reaction R01068 (fbaA), as in step 7 of module M00003.
5. Glycerone phosphate <=> D-Glyceraldehyde 3-phosphate. Reaction R01015 (tpiA), as in step 6 of module M00003.
6. D-Glyceraldehyde 3-phosphate <=> 3-Phospho-D-glyceroyl phosphate. Reaction R01061 (NF212_08470), as in step 5 of module M00003.
7. 3-Phospho-D-glyceroyl phosphate <=> 3-Phospho-D-glycerate. Reaction R01512 (NF212_02570), as in step 4 of module M00003.
8. 3-Phospho-D-glycerate <=> 2-Phospho-D-glycerate. Reaction R01518 (gpmM), as in step 3 of module M00003.
9. 2-Phospho-D-glycerate <=> Phosphoenolpyruvate. Reaction R00658 (eno), as in step 2 of module M00003.
10. Phosphoenolpyruvate => Pyruvate. ATP + Pyruvate <=> ADP + Phosphoenolpyruvate (R00200, EC 2.7.1.40). Catalysed by pyruvate kinase: pyk (NF212_06250), pykF (NF212_15115).

Further reactions:
  Pyruvate + Thiamin diphosphate => 2-(alpha-Hydroxyethyl)thiamine diphosphate. Pyruvate + Thiamin diphosphate <=> 2-(alpha-Hydroxyethyl)thiamine diphosphate + CO2 (R00014, EC 1.2.4.1). Catalysed by pyruvate dehydrogenase E1 component: aceE (NF212_02150), aceE (NF212_20420).
  2-(alpha-Hydroxyethyl)thiamine diphosphate + Enzyme N6-(lipoyl)lysine <=> [Dihydrolipoyllysine-residue acetyltransferase] S-acetyldihydrolipoyllysine + Thiamin diphosphate (R03270, EC 1.2.4.1). Catalysed by pyruvate dehydrogenase E1 component: aceE.
  alpha-D-Glucose <=> beta-D-Glucose (R01602, EC 5.1.3.3). Catalysed by aldose 1-epimerase: galM (NF212_19950).
  alpha-D-Glucose 6-phosphate <=> beta-D-Glucose 6-phosphate (R02739, EC 5.3.1.9). Catalysed by glucose-6-phosphate isomerase: pgi.
  alpha-D-Glucose 6-phosphate <=> beta-D-Fructose 6-phosphate (R02740, EC 5.3.1.9). Catalysed by glucose-6-phosphate isomerase: pgi.
  Acetate => Acetyl-CoA. ATP + Acetate + CoA <=> AMP + Diphosphate + Acetyl-CoA (R00235, EC 6.2.1.1). Catalysed by acetyl-CoA synthetase: acs (NF212_15675).
  Ethanol <=> Acetaldehyde. Ethanol + NAD+ <=> Acetaldehyde + NADH + H+ (R00754, EC 1.1.1.1). Catalysed by S-(hydroxymethyl)glutathione dehydrogenase / alcohol dehydrogenase: NF212_08670; acetaldehyde dehydrogenase / alcohol dehydrogenase: adhE (NF212_11690).
  D-Glucose 1-phosphate <=> alpha-D-Glucose 6-phosphate (R00959, EC 5.4.2.2). Catalysed by phosphoglucomutase: pgm (NF212_12050).
  D-Glucose => alpha-D-Glucose 6-phosphate. Protein N(pi)-phospho-L-histidine + D-Glucose <=> Protein histidine + alpha-D-Glucose 6-phosphate (R02738, EC 2.7.1.199). Catalysed by sugar PTS system EIIA component: crr (NF212_13325); glucose PTS system EIICB or EIICBA component: ptsG (NF212_00810), ptsG (NF212_10615); maltose/glucose PTS system EIICB component: malX (NF212_15970).
  Salicin => Salicin 6-phosphate. Protein N(pi)-phospho-L-histidine + Salicin <=> Protein histidine + Salicin 6-phosphate (R04394, EC 2.7.1.-). Catalysed by sugar PTS system EIIA component: crr.
  Arbutin => Arbutin 6-phosphate. Protein N(pi)-phospho-L-histidine + Arbutin <=> Protein histidine + Arbutin 6-phosphate (R05132, EC 2.7.1.-). Catalysed by sugar PTS system EIIA component: crr.
  Ethanol <=> Acetaldehyde. Ethanol + 2 Ferricytochrome c <=> 2 Ferrocytochrome c + Acetaldehyde + 2 H+ (R05198, EC 1.1.2.8). Catalysed by alcohol dehydrogenase (cytochrome c): NF212_14025.

Modules complete in this genome:
  Glycolysis, core module involving three-carbon compounds (M00002)
  Gluconeogenesis, oxaloacetate => fructose-6P (M00003)
